# Coenzyme metabolism > coenzyme A biosynthesis

Organism: Oryza sativa ssp. japonica
Source: MapMan bin assignment (PLAZA 5.0)

Coenzyme metabolism > coenzyme A biosynthesis > pantothenate biosynthesis (3):
LOC4326739, LOC4334806, LOC107275880

Coenzyme metabolism > coenzyme A biosynthesis > pantothenate kinase (2):
LOC4340439, LOC4347680

Coenzyme metabolism > coenzyme A biosynthesis > phosphopantothenoylcysteine synthetase (2):
- LOC4344795 (phosphopantothenate--cysteine ligase 2-like)
- LOC4329749 (phosphopantothenate--cysteine ligase 1-like)

Coenzyme metabolism > coenzyme A biosynthesis > phosphopantothenoylcysteine decarboxylase (1):
- LOC4340408 (phosphopantothenoylcysteine decarboxylase-like)

Coenzyme metabolism > coenzyme A biosynthesis > phosphopantetheine adenylyl transferase (2):
LOC4342557, LOC9271371

Coenzyme metabolism > coenzyme A biosynthesis > dephospho-coenzyme A kinase (1):
- LOC4326028 (dephospho-CoA kinase-like)

Identifier: 7.4
Parent bin: Coenzyme metabolism
Child terms with annotated genes: Coenzyme metabolism > coenzyme A biosynthesis > pantothenate biosynthesis (3); Coenzyme metabolism > coenzyme A biosynthesis > pantothenate kinase (2); Coenzyme metabolism > coenzyme A biosynthesis > phosphopantothenoylcysteine synthetase (2); Coenzyme metabolism > coenzyme A biosynthesis > phosphopantothenoylcysteine decarboxylase (1); Coenzyme metabolism > coenzyme A biosynthesis > phosphopantetheine adenylyl transferase (2); Coenzyme metabolism > coenzyme A biosynthesis > dephospho-coenzyme A kinase (1)
